Glycerophospholipid metabolism in Meyerozyma guilliermondii (strain ATCC 6260 / CBS 566 / DSM 6381 / JCM 1539 / NBRC 10279 / NRRL Y-324)
Subsystem of Path2Models BMID000000141588, a genome-scale metabolic model of Meyerozyma guilliermondii (strain ATCC 6260 / CBS 566 / DSM 6381 / JCM 1539 / NBRC 10279 / NRRL Y-324). It holds 44 reactions and 33 genes.
The model assigns no subsystems; reactions are grouped by the KEGG pathway of their KEGG reaction, so a group may be only a fragment of its pathway. Arrows are two-way because the pipeline did not curate directions.

reaction | equation | compartment | EC | gene rule | PMID
MNXR58187_i: CDP-diacylglycerol:L-serine 3-phosphatidyltransferase | H(+) + CMP + 3-sn-phosphatidyl-L-serine <-> a CDP-diacylglycerol + L-serine | intracellular | 2.7.8.8 | CHO1 | -
MNXR8432_i: CDP-diacylglycerol:myo-inositol 3-phosphatidyltransferase | H(+) + CMP + a 1-phosphatidyl-1D-myo-inositol <-> myo-inositol + a CDP-diacylglycerol | intracellular | 2.7.8.11 | PGUG_04166 | -
MNXR5890_i: CTP:phosphatidate cytidyltransferase | H(+) + diphosphate(3-) + a CDP-diacylglycerol <-> H(+) + a 1,2-diacylglycerol-3-phosphate + CTP(3-) | intracellular | 2.7.7.41 | CDS1 | -
MNXR4097_i: 1,2-diacyl-sn-glycerol 3-phosphate phosphohydrolase | 1,2-diacyl-sn-glycerol + phosphate <-> a 1,2-diacylglycerol-3-phosphate + H2O | intracellular | 3.1.3.4, 3.1.3.81 | SMP2 or PGUG_05218 | -
MNXR7806_i: acyl-CoA:1-acyl-sn-glycerol-3-phosphate 2-O-acyltransferase | a 1,2-diacylglycerol-3-phosphate + CoA <-> 1-acyl-sn-glycerol 3-phosphate + acyl-CoA | intracellular | 2.3.1.51 | LPT1 or PGUG_02614 or SLC1 | -
MNXR6027_i: acyl-CoA:sn-glycerol-3-phosphate 1-O-acyltransferase | CoA + 1-acyl-sn-glycerol 3-phosphate <-> acyl-CoA + sn-glycerol 3-phosphate(2-) | intracellular | 2.3.1.15 | SCT1 or SCT2 | -
MNXR7799_i: Acyl-CoA:glycerone-phosphate O-acyltransferase | CoA + 1-acylglycerone 3-phosphate <-> acyl-CoA + glycerone phosphate | intracellular | 2.3.1.42 | SCT1 or SCT2 | -
MNXR56278_i: Acyl-CoA:1-acyl-sn-glycero-3-phosphocholine O-acyltransferase | a 1,2-diacyl-sn-glycero-3-phosphocholine + CoA <-> acyl-CoA + 1-acylglycerophosphocholine | intracellular | 2.3.1.23, 2.3.1.51 | LPT1 | -
MNXR59236_i: Phosphatidylcholine 2-acylhydrolase | H(+) + fatty acid anion + 1-acylglycerophosphocholine <-> H(+) + a 1,2-diacyl-sn-glycero-3-phosphocholine + H2O | intracellular | 3.1.1.4 | PGUG_02614 | -
MNXR25497_i: Phosphatidylcholine phosphatidohydrolase | H(+) + a 1,2-diacylglycerol-3-phosphate + choline <-> a 1,2-diacyl-sn-glycero-3-phosphocholine + H2O | intracellular | 3.1.4.4 | PLD1 | -
MNXR35594_i: S-Adenosyl-L-methionine:phosphatidyl-N-dimethylethanolamine N-methyltransferase | H(+) + a 1,2-diacyl-sn-glycero-3-phosphocholine + S-adenosyl-L-homocysteine <-> S-adenosyl-L-methionine + phosphatidyl-N,N-dimethylethanolamine | intracellular | 2.1.1.16, 2.1.1.71 | OPI3 | -
MNXR48573_i: S-Adenosyl-L-methionine:phosphatidyl-N-methylethanolamine N-methyltransferase | H(+) + S-adenosyl-L-homocysteine + phosphatidyl-N,N-dimethylethanolamine <-> S-adenosyl-L-methionine + phosphatidyl-N-methylethanolamine | intracellular | 2.1.1.16, 2.1.1.71 | OPI3 | -
MNXR56801_i: S-Adenosyl-L-methionine:phosphatidylethanolamine N-methyltransferase | H(+) + S-adenosyl-L-homocysteine + phosphatidyl-N-methylethanolamine <-> S-adenosyl-L-methionine + sn-glycero-3-phosphoethanolamine zwitterion | intracellular | 2.1.1.17 | CHO2 | -
MNXR22077_i: S-adenosyl-L-methionine:1,2-diacyl-sn-glycerol 3-amino-3-carboxypropyltransferase | H(+) + a diacylglycerolhomoserine + 5'-S-methyl-5'-thioadenosine <-> S-adenosyl-L-methionine + 1,2-diacyl-sn-glycerol | intracellular | - | BTA1 | -
MNXR61271_i: CTP:1,2-diacyl-sn-glycerol 3-phosphotransferase | H(+) + a 1,2-diacylglycerol-3-phosphate + CDP <-> 1,2-diacyl-sn-glycerol + CTP(3-) | intracellular | 2.7.1.174 | PGUG_05218 or SMP2 | -
MNXR1417_i: ATP:1,2-diacylglycerol 3-phosphotransferase | H(+) + a 1,2-diacylglycerol-3-phosphate + ADP <-> ATP + 1,2-diacyl-sn-glycerol | intracellular | 2.7.1.107 | SMP2 or PGUG_05218 | -
MNXR1143_i: CTP:choline-phosphate cytidylyltransferase | H(+) + choline phosphate + CTP(3-) <-> H(+) + diphosphate(3-) + CDP-choline(1-) | intracellular | 2.7.7.15 | PCT1 | -
MNXR4163_i: CTP:ethanolamine-phosphate cytidylyltransferase | H(+) + diphosphate(3-) + CDP-ethanolamine(1-) <-> H(+) + phosphoethanolamine + CTP(3-) | intracellular | 2.7.7.14 | MUQ1 | -
MNXR1922_i: ATP:ethanolamine O-phosphotransferase | H(+) + phosphoethanolamine + ADP <-> ethanolamine + ATP | intracellular | 2.7.1.82 | PGUG_04189 | -
MNXR56087_i: Phosphatidylethanolamine phosphatidohydrolase | H2O + sn-glycero-3-phosphoethanolamine zwitterion <-> a 1,2-diacylglycerol-3-phosphate + ethanolamine | intracellular | 3.1.4.4 | PLD1 | -
MNXR2803_i: sn-Glycero-3-phosphoethanolamine glycerophosphohydrolase | H2O + sn-glycero-3-phosphoethanolamine zwitterion <-> H(+) + ethanolamine + sn-glycerol 3-phosphate(2-) | intracellular | 3.1.4.2, 3.1.4.46 | PGUG_05767 | -
MNXR57369_i: L-1-phosphatidylethanolamine:L-serine phosphatidyltransferase | ethanolamine + 3-sn-phosphatidyl-L-serine <-> sn-glycero-3-phosphoethanolamine zwitterion + L-serine | intracellular | 2.7.8.29 | PSD2 or PSD1 | -
MNXR56216_i: Phosphatidylethanolamine 2-acylhydrolase | H2O + sn-glycero-3-phosphoethanolamine zwitterion <-> H(+) + fatty acid anion + 1-acyl-sn-glycero-3-phosphoethanolamine | intracellular | 3.1.1.4 | PGUG_02614 | -
MNXR56242_i: 1-Acyl-sn-glycero-3-phosphoethanolamine aldehydohydrolase | H2O + 1-acyl-sn-glycero-3-phosphoethanolamine <-> H(+) + sn-glycero-3-phosphoethanolamine zwitterion + fatty acid anion | intracellular | 3.1.1.5 | PLB5 or PGUG_02654 or PLB4.5 | -
MNXR5602_i: L-2-Lysophosphatidylethanolamine aldehydohydrolase | H2O + 2-acyl-sn-glycero-3-phosphoethanolamine <-> sn-glycero-3-phosphoethanolamine zwitterion + fatty acid anion | intracellular | 3.1.1.5 | PGUG_02654 | -
MNXR56382_i: R02744 | H2O + 2-acylglycerophosphocholine <-> H(+) + L-alpha-glycerophosphocholine + fatty acid anion | intracellular | 3.1.1.5 | PGUG_02654 | -
MNXR54747_i: 1-Acyl-sn-glycero-3-phosphocholine acylhydrolase | H2O + 1-acylglycerophosphocholine <-> L-alpha-glycerophosphocholine + fatty acid anion | intracellular | 3.1.1.4, 3.1.1.5 | PLB5 or PGUG_02654 or PLB4.5 | -
MNXR61018_i: cardiolipin acylhydrolase | H2O + a cardiolipin <-> H(+) + a monolysocardiolipin + fatty acid anion | intracellular | 3.1.1.- | PGUG_00405 or PGUG_02939 | -
MNXR61017_i: R09037 | CoA + a cardiolipin <-> a monolysocardiolipin + acyl-CoA | intracellular | 2.3.1.- | TAZ1 | -
MNXR56385_i: Acyl-CoA:1-acyl-sn-glycero-3-phosphoethanolamine O-acyltransferase | CoA + sn-glycero-3-phosphoethanolamine zwitterion <-> acyl-CoA + 1-acyl-sn-glycero-3-phosphoethanolamine | intracellular | 2.3.1.23, 2.3.1.51 | LPT1 | -
MNXR61014_i: acyl-CoA:1-acyl-sn-glycero-3-phosphoinositol O-acyltransferase | CoA + a 1-phosphatidyl-1D-myo-inositol <-> acyl-CoA + 1-acylglycerophosphoinositol | intracellular | 2.3.1.-, 2.3.1.51 | LPT1 | -
MNXR61016_i: acyl-CoA:1-acyl-sn-glycero-3-phosphoglycerol O-acyltransferase | CoA + sn-glycerol 3-phosphate(2-) <-> acyl-CoA + 1-acyl-sn-glycero-3-phosphoglycerol | intracellular | 2.3.1.-, 2.3.1.51 | LPT1 | -
MNXR61015_i: acyl-CoA:1-acyl-sn-glycero-3-phosphoserine O-acyltransferase | CoA + 3-sn-phosphatidyl-L-serine <-> 1-acyl-sn-glycero-3-phosphoserine + acyl-CoA | intracellular | 2.3.1.-, 2.3.1.51 | LPT1 | -
MNXR2802_i: sn-Glycero-3-phosphocholine glycerophosphohydrolase | H2O + L-alpha-glycerophosphocholine <-> H(+) + sn-glycerol 3-phosphate(2-) + choline | intracellular | 3.1.4.2, 3.1.4.46 | PGUG_05767 | -
MNXR1153_i: ATP:choline phosphotransferase | H(+) + choline phosphate + ADP <-> ATP + choline | intracellular | 2.7.1.32 | PGUG_02206 | -
MNXR1142_i: Phosphocholine phosphohydrolase | H2O + choline phosphate <-> phosphate + choline | intracellular | 2.7.7.15, 3.1.3.75 | PGUG_02206 | -
MNXR2438_i: sn-Glycerol-3-phosphate:NAD+ 2-oxidoreductase | H(+) + NADH(2-) + glycerone phosphate <-> sn-glycerol 3-phosphate(2-) + NAD(+) | intracellular | 1.1.1.261, 1.1.1.8, 1.1.1.94 | GPD1 or GPD2 | -
MNXR55514_i: sn-Glycerol-3-phosphate:(acceptor) 2-oxidoreductase | H(+) + sn-glycerol 3-phosphate(2-) + FAD <-> H(+) + FADH2 + glycerone phosphate | intracellular | 1.1.5.3, 1.1.99.5 | GUT2 | -
MNXR1099_i: CDP-diacylglycerol:sn-glycerol-3-phosphate 3-phosphatidyltransferase | H(+) + CMP + 3-(3-sn-phosphatidyl)-sn-glycerol 1-phosphate <-> a CDP-diacylglycerol + sn-glycerol 3-phosphate(2-) | intracellular | 2.7.8.5 | PEL1 | -
MNXR59314_i: CDP-diacylglycerol:phosphatidylglycerol 3-phosphatidyltransferase | H(+) + CMP + a cardiolipin <-> a CDP-diacylglycerol + sn-glycerol 3-phosphate(2-) | intracellular | 2.7.8.-, 2.7.8.5 | PGUG_01094 | -
MNXR56282_i: R07390 | alditol + a cardiolipin <-> 2 sn-glycerol 3-phosphate(2-) | intracellular | 2.7.8.- | PGUG_01094 | -
MNXR56304_i: Phsophatidyl-L-serine carboxy-lyase | H(+) + 3-sn-phosphatidyl-L-serine <-> CO(2) + sn-glycero-3-phosphoethanolamine zwitterion | intracellular | 4.1.1.65 | PSD2 or PSD1 | -
MNXR22078_i: S-adenosylmethionine:diacylglycerylhomoserine N-methyltransferase (diacylglyceryl-N,N,N-trimethylhomoserine-forming) | 3 H(+) + a diacylglyceryl-N,N,N-trimethylhomoserine + 3 S-adenosyl-L-homocysteine <-> a diacylglycerolhomoserine + 3 S-adenosyl-L-methionine | intracellular | - | BTA1 | -
MNXR476_i: R02756 | H(+) + 1-acylglycerone 3-phosphate + NADPH <-> 1-acyl-sn-glycerol 3-phosphate + NADP(+) | intracellular | 1.1.1.101 | PGUG_03457 | -